Pathway: Sulfur metabolism - Empedobacter falsenii
KEGG pathway efal00920
Organism: Empedobacter falsenii (Prokaryotes > Bacteria > Bacteroidota > Empedobacter)
Projected from a reference pathway through KEGG orthologs, so not all of it need apply to this organism.
Only part of this genome's gene assignments is listed here.
Class: Metabolism > Energy metabolism

Sulfur is an essential element for life and the metabolism of organic sulfur compounds plays an important role in the global sulfur cycle. Sulfur occurs in various oxidation states ranging from +6 in sulfate to -2 in sulfide (H2S). Sulfate reduction can occur in both an energy consuming assimilatory pathway and an energy producing dissimilatory pathway. The assimilatory pathway, which is found in a wide range of organisms, produces reduced sulfur compounds for the biosynthesis of S-containing amino acids and does not lead to direct excretion of sulfide. In the dissimilatory pathway, which is restricted to obligatory anaerobic bacterial and archaeal lineages, sulfate (or sulfur) is the terminal electron acceptor of the respiratory chain producing large quantities of inorganic sulfide. Both pathways start from the activation of sulfate by reaction with ATP to form adenylyl sulfate (APS). In the assimilatory pathway APS is converted to 3'-phosphoadenylyl sulfate (PAPS) and then reduced to sulfite, and sulfite is further reduced to sulfide by the assimilatory sulfite reductase. In the dissimilatory pathway APS is directly reduced to sulfite, and sulfite is further reduced to sulfide by the dissimilatory sulfite reductase. The capacity for oxidation of sulfur is quite widespread among bacteria and archaea, comprising phototrophs and chemolithoautotrophs. The SOX (sulfur-oxidation) system is a well-known sulfur oxidation pathway and is found in both photosynthetic and non-photosynthetic sulfur-oxidizing bacteria. Green sulfur bacteria and purple sulfur bacteria carry out anoxygenic photosynthesis with reduced sulfur compounds such as sulfide and elemental sulfur, as well as thiosulfate (in some species with the SOX system), as the electron donor for photoautotrophic growth. In some chemolithoautotrophic sulfur oxidizers (such as Thiobacillus denitrificans), it has been suggested that dissimilatory sulfur reduction enzymes operate in the reverse direction, forming a sulfur oxidation pathway from sulfite to APS and then to sulfate.

Cysteine biosynthesis, serine => cysteine (module M00021, complete in this genome)
1. L-Serine => O-Acetyl-L-serine. L-Serine + Acetyl-CoA <=> O-Acetyl-L-serine + CoA (R00586, EC 2.3.1.30). Catalysed by serine O-acetyltransferase: FH779_01990, FH779_16185.
2. O-Acetyl-L-serine + Hydrogen sulfide => L-Cysteine. O-Acetyl-L-serine + Hydrogen sulfide <=> L-Cysteine + Acetate (R00897, EC 2.5.1.47). Catalysed by cysteine synthase: cysK (FH779_16190).

Assimilatory sulfate reduction, sulfate => H2S (module M00176, partly present)
1. Sulfate <=> Adenylyl sulfate. ATP + Sulfate <=> Diphosphate + Adenylyl sulfate (R00529, EC 2.7.7.4). Catalysed by sulfate adenylyltransferase subunit 1: FH779_11860; sulfate adenylyltransferase subunit 2: FH779_11865.
2. Adenylyl sulfate => 3'-Phosphoadenylyl sulfate. Reaction R00509.
3. 3'-Phosphoadenylyl sulfate => Sulfite. Thioredoxin + 3'-Phosphoadenylyl sulfate <=> Thioredoxin disulfide + Sulfite + Adenosine 3',5'-bisphosphate (R02021, EC 1.8.4.8). Catalysed by phosphoadenosine phosphosulfate reductase: FH779_09090.
4. Sulfite <=> Hydrogen sulfide. Hydrogen sulfide + 3 NADP+ + 3 H2O <=> Sulfite + 3 NADPH + 3 H+ (R00858, EC 1.8.1.2). Catalysed by sulfite reductase (NADPH) flavoprotein alpha-component: FH779_11850, FH779_15375; sulfite reductase (NADPH) hemoprotein beta-component: FH779_11845.

Further reactions
Thiosulfate => Tetrathionate. 2 Thiosulfate + Decylubiquinone <=> Tetrathionate + Decylubiquinol (R07177, EC 1.8.5.2). Catalysed by thiosulfate dehydrogenase (quinone): FH779_03965.
3'-Phosphoadenylyl sulfate => Adenylyl sulfate. 3'-Phosphoadenylyl sulfate + H2O <=> Adenylyl sulfate + Orthophosphate (R00508, EC 3.1.3.7). Catalysed by bifunctional oligoribonuclease and PAP phosphatase NrnA: FH779_10315.
Thiosulfate => Sulfite. Thiosulfate + Cyanide ion <=> Sulfite + Thiocyanate (R01931, EC 2.8.1.1). Catalysed by thiosulfate/3-mercaptopyruvate sulfurtransferase: FH779_08935; thiosulfate sulfurtransferase: FH779_05310.
L-Homoserine => O-Succinyl-L-homoserine. Succinyl-CoA + L-Homoserine <=> CoA + O-Succinyl-L-homoserine (R01777, EC 2.3.1.46). Catalysed by homoserine O-acetyltransferase/O-succinyltransferase: metX (FH779_16760).

Modules complete in this genome
Cysteine biosynthesis, serine => cysteine (M00021)
